DNA damage response > nucleotide excision repair (NER) > multi-functional TFIIh complex > CAK kinase module > scaffolding subunit TFB3
Zoysia japonica ssp. nagirizaki, MapMan bin assignment (PLAZA 5.0)

Identifier: 14.6.3.1.1
Parent bin: DNA damage response > nucleotide excision repair (NER) > multi-functional TFIIh complex > CAK kinase module

Genes assigned to this bin (2):
- Zjn_sc00004.1.g02580.1.am.mkhc
- Zjn_sc00049.1.g01580.1.sm.mkhc
